A KEGG organism pathway
Organism: Treponema denticola (Prokaryotes > Bacteria > Spirochaetota > Treponema)
Projected from a reference pathway through KEGG orthologs, so not all of it need apply to this organism.

## Reactions
Nicotinate D-ribonucleotide <=> Deamino-NAD+. ATP + Nicotinate D-ribonucleotide <=> Diphosphate + Deamino-NAD+ (R03005, EC 2.7.7.18). Catalysed by nicotinate-nucleotide adenylyltransferase: nadD (TDE_1747).
Deamino-NAD+ => NAD+. ATP + Deamino-NAD+ + L-Glutamine + H2O <=> AMP + Diphosphate + NAD+ + L-Glutamate (R00257, EC 6.3.5.1). Catalysed by NAD+ synthase (glutamine-hydrolysing): TDE_1400.
Nicotinate D-ribonucleotide <=> Nicotinate. Nicotinate D-ribonucleotide + Diphosphate + ADP + Orthophosphate <=> Nicotinate + 5-Phospho-alpha-D-ribose 1-diphosphate + ATP + H2O + H+ (R01724, EC 6.3.4.21). Catalysed by nicotinate phosphoribosyltransferase: TDE_0174.
Nicotinate D-ribonucleoside <=> Nicotinate. Nicotinate D-ribonucleoside + Orthophosphate <=> Nicotinate + alpha-D-Ribose 1-phosphate + H+ (R02295, EC 2.4.2.1). Catalysed by purine-nucleoside phosphorylase: deoD (TDE_0463).
Nicotinamide D-ribonucleotide <=> NAD+. ATP + Nicotinamide D-ribonucleotide <=> Diphosphate + NAD+ (R00137, EC 2.7.7.18). Catalysed by nicotinate-nucleotide adenylyltransferase: nadD.
NAD+ => NADP+. ATP + NAD+ <=> ADP + NADP+ (R00104, EC 2.7.1.23). Catalysed by NAD+ kinase: TDE_1591.
NAD+ => Nicotinamide. NAD+ + Histone N6-acetyl-L-lysine + H2O <=> Nicotinamide + Histone-L-lysine + O-Acetyl-ADP-ribose + H+ (R10633, EC 2.3.1.286). Catalysed by NAD-dependent protein deacetylase/lipoamidase: TDE_2277.
NAD+ => Nicotinamide. NAD+ + Protein N6-acetyl-L-lysine + H2O <=> Nicotinamide + Protein lysine + O-Acetyl-ADP-ribose + H+ (R10634, EC 2.3.1.286). Catalysed by NAD-dependent protein deacetylase/lipoamidase: TDE_2277.
NAD+ <=> NADP+. NADPH + NAD+ + H+ <=> NADP+ + NADH + H+ (R13176, EC 7.1.1.1). Catalysed by proton-translocating NAD(P)+ transhydrogenase subunit beta: pntB (TDE_1188).
Nicotinamide D-ribonucleotide => Nicotinate D-ribonucleotide. Nicotinamide D-ribonucleotide + H2O <=> Nicotinate D-ribonucleotide + Ammonia (R02322, EC 3.5.1.42). Catalysed by nicotinamide-nucleotide amidase: cinA (TDE_1706).
Nicotinamide-beta-riboside <=> Nicotinamide. Nicotinamide-beta-riboside + Orthophosphate <=> Nicotinamide + alpha-D-Ribose 1-phosphate (R02294, EC 2.4.2.1). Catalysed by purine-nucleoside phosphorylase: deoD.

The pathway described above: Nicotinate and nicotinamide metabolism - Treponema denticola
KEGG pathway tde00760
Class: Metabolism > Metabolism of cofactors and vitamins
